Arginine and proline metabolism in unclassified Flavonifractor (metagenomic species pangenome msp_0442)
Subsystem of Gut microbiome atlas model msp_0442, a genome-scale metabolic model of unclassified Flavonifractor (metagenomic species pangenome msp_0442). It holds 19 reactions.
The model file names no subsystems; reactions are grouped by the subsystem or pathway that their identifiers have in BiGG, VMH, KEGG or MetaCyc, so a group may be only a fragment of its pathway.

1. N2-Acetyl-L-ornithine amidohydrolase (rxn00469), EC 3.5.1.14, 3.5.1.16
   H2O + N-Acetylornithine -> Acetate + Ornithine  (cytosol)

2. L-Ornithine carboxy-lyase (rxn00470), EC 4.1.1.17
   Ornithine + H+ -> CO2 + Putrescine  (cytosol)

3. Acetyl-CoA:alkane-alpha,omega-diamine N-acetyltransferase (rxn00855), EC 2.3.1.57
   Acetyl-CoA + Putrescine -> CoA + H+ + N-Acetylputrescine  (cytosol)

4. Carbamoyl-phosphate:L-ornithine carbamoyltransferase (rxn01019), EC 2.1.3.3
   Ornithine + Carbamoylphosphate -> Phosphate + 2 H+ + Citrulline  (cytosol)

5. N2-Acetyl-L-ornithine:L-glutamate N-acetyltransferase (rxn01636), EC 2.3.1.35
   L-Glutamate + N-Acetylornithine <-> Ornithine + N-Acetyl-L-glutamate  (cytosol)

6. ATP:N-acetyl-L-glutamate 5-phosphotransferase (rxn01917), EC 2.7.2.8
   ATP + H+ + N-Acetyl-L-glutamate <-> ADP + n-acetylglutamyl-phosphate  (cytosol)

7. N-Acetyl-L-glutamate-5-semialdehyde:NADP+ 5-oxidoreductase (rxn02465), EC 1.2.1.38
   NADP + Phosphate + 2-Acetamido-5-oxopentanoate <-> NADPH + n-acetylglutamyl-phosphate  (cytosol)

8. 4-Aminobutyraldehyde:NAD+ oxidoreductase (rxn01459), EC 1.2.1.3
   H2O + NADP + 4-Aminobutanal -> NADPH + 2 H+ + GABA  (cytosol)

9. 1-Pyrroline-4-hydroxy-2-carboxylate aminohydrolase (decyclizing) (rxn01635), EC 3.5.4.22
   NH3 + 2,5-Dioxopentanoate -> H2O + H+ + 1-Pyrroline-4-hydroxy-2-carboxylate  (cytosol)

10. N2-Acetyl-L-ornithine:2-oxoglutarate aminotransferase (rxn01637), EC 2.6.1.11
   2-Oxoglutarate + N-Acetylornithine <-> L-Glutamate + 2-Acetamido-5-oxopentanoate  (cytosol)

11. ATP:L-glutamate 5-phosphotransferase (rxn00179), EC 2.7.2.11
   ATP + L-Glutamate + H+ <-> ADP + L-Glutamyl 5-phosphate  (cytosol)

12. L-Glutamate-5-semialdehyde:NADP+ 5-oxidoreductase (phosphorylationg) (rxn02373), EC 1.2.1.41
   NADP + Phosphate + L-Glutamate5-semialdehyde <-> NADPH + L-Glutamyl 5-phosphate  (cytosol)

13. Acetyl-CoA:L-glutamate N-acetyltransferase (rxn00192), EC 2.3.1.1
   Acetyl-CoA + L-Glutamate -> CoA + H+ + N-Acetyl-L-glutamate  (cytosol)

14. 4-aminobutanal:NAD+ 1-oxidoreductase (rxn01851), EC 1.2.1.19, 1.2.1.3
   H2O + NAD + 4-Aminobutanal -> NADH + 2 H+ + GABA  (cytosol)

15. Creatinine iminohydrolase (rxn02090), EC 3.5.4.21
   H2O + H+ + Creatinine -> NH3 + N-Methylhydantoin  (cytosol)

16. 4-Guanidinobutanamide amidohydrolase (rxn02275), EC 3.5.1.4
   H2O + 4-Guanidinobutanamide -> NH3 + 4-Guanidinobutanoate  (cytosol)

17. N4-Acetylaminobutanal:NAD+ oxidoreductase (rxn03423), EC 1.2.1.3
   H2O + NAD + N4-Acetylaminobutanal -> NADH + 2 H+ + 4-Acetamidobutanoate  (cytosol)

18. carbamoyl-phosphate:N2-acetyl-L-ornithine carbamoyltransferase (rxn05012), EC 2.1.3.9
   Carbamoylphosphate + N-Acetylornithine -> Phosphate + 2 H+ + N-Acetyl-L-citrulline  (cytosol)

19. carbamoyl-phosphate:N2-succinyl-L-ornithine carbamoyltransferase (rxn14372), EC 2.1.3.11
   Carbamoylphosphate + N2-Succinyl-L-ornithine <-> Phosphate + N-Succinyl-L-citrulline  (cytosol)